# Solute transport > primary active transport > V-type ATPase complex > peripheral V1 subcomplex > subunit F

Organism: Populus trichocarpa
Source: MapMan bin assignment (PLAZA 5.0)

Genes assigned to this bin (1):
- LOC7454320 (V-type proton ATPase subunit F)

Identifier: 24.1.1.2.6
Parent bin: Solute transport > primary active transport > V-type ATPase complex > peripheral V1 subcomplex
